S-adenosyl-L-methionine biosynthesis in Cryobacterium adonitolivorans

Class: Amino-acid biosynthesis. Proteins placed by automatic annotation (unreviewed entries).

Sub-pathway: S-adenosyl-L-methionine from L-methionine
Step 1 of 1: methionine adenosyltransferase (EC 2.5.1.6). Genes: metK (E3O42_14430, A0A4R8VZC6)
  L-methionine + ATP + H2O = S-adenosyl-L-methionine + phosphate + diphosphate [RHEA:21080]
